MapMan bin: External stimuli response > toxic compounds
Species: Cucumis sativus L.
Database: MapMan bin assignment (PLAZA 5.0)
Identifier: 26.7
Parent bin: External stimuli response
Child terms with annotated genes: External stimuli response > toxic compounds > heavy metal (2); External stimuli response > toxic compounds > arsenic (14)

External stimuli response > toxic compounds > heavy metal (2):
- CsaV3_3G034920
- CsaV3_3G006310

External stimuli response > toxic compounds > arsenic (14):
- CsaV3_3G035330
- CsaV3_6G052240
- CsaV3_2G015960
- CsaV3_6G007500
- CsaV3_6G047260
- CsaV3_6G003650
- CsaV3_3G035360
- CsaV3_6G040080
- CsaV3_5G006450
- CsaV3_3G035350
- CsaV3_6G047570
- CsaV3_6G052230
- CsaV3_6G007510
- CsaV3_2G002940
